Galactose metabolism in Lepeophtheirus salmonis

Class: Carbohydrate metabolism. Proteins placed by automatic annotation (unreviewed entries).

Member: UDP-glucose--hexose-1-phosphate uridylyltransferase (EC 2.7.7.12). Genes: LSAA_5425 (A0A7R8CLB3)
  alpha-D-galactose 1-phosphate + UDP-alpha-D-glucose = alpha-D-glucose 1-phosphate + UDP-alpha-D-galactose [RHEA:13989]
Member: UDP-glucose 4-epimerase (EC 5.1.3.2); UDP-N-acetylglucosamine 4-epimerase (EC 5.1.3.7). Genes: GALE (D3PJC5), LSAA_1291 (A0A7R8CD59)
  UDP-alpha-D-glucose = UDP-alpha-D-galactose [RHEA:22168]
  UDP-N-acetyl-alpha-D-glucosamine = UDP-N-acetyl-alpha-D-galactosamine [RHEA:20517]
Member: aldose 1-epimerase (EC 5.1.3.3). Genes: GALM (D3PFR9), LSAA_10657 (A0A7R8D055), LSAA_5685 (A0A7R8H359), LSAA_12561 (A0A7R8HBY6)
  alpha-D-galactose = beta-D-galactose [RHEA:28675]
Other members. Genes: LSAA_13590 (A0A7R8D6Z8)
